MapMan bin: Carbohydrate metabolism > starch metabolism > degradation > dephosphorylation > alpha-amylase-binding scaffold protein (LSF1)
Species: Olea europaea
Database: MapMan bin assignment (PLAZA 5.0)
Identifier: 3.2.3.2.3
Parent bin: Carbohydrate metabolism > starch metabolism > degradation > dephosphorylation

Genes assigned to this bin (1):
- Oeu054687.1
